Terpenoid backbone biosynthesis - Saccharomonospora xinjiangensis
KEGG pathway sacc00900
Organism: Saccharomonospora xinjiangensis (Prokaryotes > Bacteria > Actinomycetota > Saccharomonospora)
Projected from a reference pathway through KEGG orthologs, so not all of it need apply to this organism.
Class: Metabolism > Metabolism of terpenoids and polyketides

## C5 isoprenoid biosynthesis, non-mevalonate pathway (module M00096, complete in this genome)
(1) D-Glyceraldehyde 3-phosphate + Pyruvate <=> 1-Deoxy-D-xylulose 5-phosphate. Pyruvate + D-Glyceraldehyde 3-phosphate <=> 1-Deoxy-D-xylulose 5-phosphate + CO2 (R05636, EC 2.2.1.7). Catalysed by 1-deoxy-D-xylulose-5-phosphate synthase: dxs (EYD13_13480).
(2) 1-Deoxy-D-xylulose 5-phosphate => 2-C-Methyl-D-erythritol 4-phosphate. 2-C-Methyl-D-erythritol 4-phosphate + NADP+ <=> 1-Deoxy-D-xylulose 5-phosphate + NADPH + H+ (R05688, EC 1.1.1.267). Catalysed by 1-deoxy-D-xylulose-5-phosphate reductoisomerase: dxr (EYD13_05430).
(3) 2-C-Methyl-D-erythritol 4-phosphate => 4-(Cytidine 5'-diphospho)-2-C-methyl-D-erythritol. 2-C-Methyl-D-erythritol 4-phosphate + CTP <=> 4-(Cytidine 5'-diphospho)-2-C-methyl-D-erythritol + Diphosphate (R05633, EC 2.7.7.60). Catalysed by 2-C-methyl-D-erythritol 4-phosphate cytidylyltransferase: ispD1 (EYD13_05770), ispD2 (EYD13_19525).
(4) 4-(Cytidine 5'-diphospho)-2-C-methyl-D-erythritol => 2-Phospho-4-(cytidine 5'-diphospho)-2-C-methyl-D-erythritol. 4-(Cytidine 5'-diphospho)-2-C-methyl-D-erythritol + ATP <=> 2-Phospho-4-(cytidine 5'-diphospho)-2-C-methyl-D-erythritol + ADP (R05634, EC 2.7.1.148). Catalysed by 4-diphosphocytidyl-2-C-methyl-D-erythritol kinase: ispE (EYD13_18065).
(5) 2-Phospho-4-(cytidine 5'-diphospho)-2-C-methyl-D-erythritol => 2-C-Methyl-D-erythritol 2,4-cyclodiphosphate. 2-Phospho-4-(cytidine 5'-diphospho)-2-C-methyl-D-erythritol <=> 2-C-Methyl-D-erythritol 2,4-cyclodiphosphate + CMP (R05637, EC 4.6.1.12). Catalysed by 2-C-methyl-D-erythritol 2,4-cyclodiphosphate synthase: ispF (EYD13_19530).
(6) 2-C-Methyl-D-erythritol 2,4-cyclodiphosphate => 1-Hydroxy-2-methyl-2-butenyl 4-diphosphate. 2-C-Methyl-D-erythritol 2,4-cyclodiphosphate + 2 Reduced ferredoxin <=> 1-Hydroxy-2-methyl-2-butenyl 4-diphosphate + H2O + 2 Oxidized ferredoxin (R08689, EC 1.17.7.1). Catalysed by (E)-4-hydroxy-3-methylbut-2-enyl-diphosphate synthase: ispG (EYD13_05440). Alternatively: 1-Hydroxy-2-methyl-2-butenyl 4-diphosphate + H2O + Oxidized flavodoxin <=> 2-C-Methyl-D-erythritol 2,4-cyclodiphosphate + Reduced flavodoxin (R10859, EC 1.17.7.3). Catalysed by (E)-4-hydroxy-3-methylbut-2-enyl-diphosphate synthase: ispG.
(7) 1-Hydroxy-2-methyl-2-butenyl 4-diphosphate => Isopentenyl diphosphate. 1-Hydroxy-2-methyl-2-butenyl 4-diphosphate + 2 Reduced ferredoxin + 2 H+ <=> Isopentenyl diphosphate + 2 Oxidized ferredoxin + H2O (R05884, EC 1.17.7.4). Catalysed by 4-hydroxy-3-methylbut-2-en-1-yl diphosphate reductase: ispH (EYD13_17455).
(8) Isopentenyl diphosphate <=> Dimethylallyl diphosphate (R01123, EC 5.3.3.2). Catalysed by isopentenyl-diphosphate Delta-isomerase: idi (EYD13_20795).

## C10-C20 isoprenoid biosynthesis, bacteria (module M00364, complete in this genome)
(1) Dimethylallyl diphosphate + Isopentenyl diphosphate => Geranyl diphosphate. Dimethylallyl diphosphate + Isopentenyl diphosphate <=> Diphosphate + Geranyl diphosphate (R01658, EC 2.5.1.1). Catalysed by geranylgeranyl diphosphate synthase, type I: hepT2 (EYD13_10950), EYD13_12860, EYD13_15300.
(2) Geranyl diphosphate + Isopentenyl diphosphate => trans,trans-Farnesyl diphosphate. Geranyl diphosphate + Isopentenyl diphosphate <=> Diphosphate + trans,trans-Farnesyl diphosphate (R02003, EC 2.5.1.10). Catalysed by geranylgeranyl diphosphate synthase, type I: hepT2, EYD13_12860, EYD13_15300.
(3) trans,trans-Farnesyl diphosphate + Isopentenyl diphosphate => Geranylgeranyl diphosphate. trans,trans-Farnesyl diphosphate + Isopentenyl diphosphate <=> Diphosphate + Geranylgeranyl diphosphate (R02061, EC 2.5.1.29). Catalysed by geranylgeranyl diphosphate synthase, type I: hepT2, EYD13_12860, EYD13_15300.

## Further reactions
* Acetyl-CoA <=> Acetoacetyl-CoA. 2 Acetyl-CoA <=> CoA + Acetoacetyl-CoA (R00238, EC 2.3.1.9). Catalysed by acetyl-CoA C-acetyltransferase: EYD13_15745, fadA2 (EYD13_16800), fadA3 (EYD13_17680), fadI (EYD13_21605).
* Geranyl diphosphate + Isopentenyl diphosphate => 2-cis,6-trans-Farnesyl diphosphate. Geranyl diphosphate + Isopentenyl diphosphate <=> 2-cis,6-trans-Farnesyl diphosphate + Diphosphate (R08528, EC 2.5.1.68). Catalysed by short-chain Z-isoprenyl diphosphate synthase: EYD13_17520.
* 1-Hydroxy-2-methyl-2-butenyl 4-diphosphate => Dimethylallyl diphosphate. Dimethylallyl diphosphate + 2 Oxidized ferredoxin + H2O <=> 1-Hydroxy-2-methyl-2-butenyl 4-diphosphate + 2 Reduced ferredoxin + 2 H+ (R08210, EC 1.17.7.4). Catalysed by 4-hydroxy-3-methylbut-2-en-1-yl diphosphate reductase: ispH.
* trans,trans-Farnesyl diphosphate => di-trans,poly-cis-Undecaprenyl diphosphate. trans,trans-Farnesyl diphosphate + 8 Isopentenyl diphosphate <=> di-trans,poly-cis-Undecaprenyl diphosphate + 8 Diphosphate (R06447, EC 2.5.1.31). Catalysed by undecaprenyl diphosphate synthase: EYD13_07380.

## Modules complete in this genome
* C10-C20 isoprenoid biosynthesis, bacteria (M00364)
* C10-C20 isoprenoid biosynthesis, archaea (M00365)
* C5 isoprenoid biosynthesis, non-mevalonate pathway (M00096)
